Organism: Marchantia polymorpha
Source: MapMan bin assignment (MapMan store resource 538)

Glutamyl-tRNA synthetase (1):
mapoly0005s0181

Glutamyl-tRNA reductase activity (4):
mapoly0110s0050, mapoly0036s0075, mapoly0005s0279, mapoly0108s0002

Glutamate-1-semialdehyde-2,1-aminomutase (1):
mapoly0094s0038

MapMan bin: Coenzyme metabolism > tetrapyrrole biosynthesis > 5-aminolevulinic acid formation
Identifier: 7.12.1
Parent bin: Coenzyme metabolism > tetrapyrrole biosynthesis
Child terms with annotated genes: Coenzyme metabolism > tetrapyrrole biosynthesis > 5-aminolevulinic acid formation > glutamyl-tRNA synthetase (GluRS) (1); Coenzyme metabolism > tetrapyrrole biosynthesis > 5-aminolevulinic acid formation > glutamyl-tRNA reductase activity (4); Coenzyme metabolism > tetrapyrrole biosynthesis > 5-aminolevulinic acid formation > glutamate-1-semialdehyde-2,1-aminomutase (GSA) (1)
